Pathway: Fatty acid degradation - Pseudoalteromonas distincta
KEGG pathway pdv00071
Organism: Pseudoalteromonas distincta (Prokaryotes > Bacteria > other Gammaproteobacteria > Pseudoalteromonas)
Genes are placed on KEGG's reference pathway by orthology. The organism may not use every step.
Class: Metabolism > Lipid metabolism

beta-Oxidation (module M00087, complete in this genome):
(1) Palmitoyl-CoA => trans-Hexadec-2-enoyl-CoA. Palmitoyl-CoA + FAD <=> trans-Hexadec-2-enoyl-CoA + FADH2 (R01279, EC 1.3.99.-). Catalysed by acyl-CoA dehydrogenase: FFU37_04345, FFU37_04505, FFU37_19865.
(2) trans-Hexadec-2-enoyl-CoA <=> (S)-3-Hydroxyhexadecanoyl-CoA. (S)-3-Hydroxyhexadecanoyl-CoA <=> trans-Hexadec-2-enoyl-CoA + H2O (R04738, EC 4.2.1.17). Catalysed by 3-hydroxyacyl-CoA dehydrogenase / enoyl-CoA hydratase / 3-hydroxybutyryl-CoA epimerase: fadJ (FFU37_10315); 3-hydroxyacyl-CoA dehydrogenase / enoyl-CoA hydratase / 3-hydroxybutyryl-CoA epimerase / enoyl-CoA isomerase: fadB (FFU37_15495).
(3) (S)-3-Hydroxyhexadecanoyl-CoA <=> 3-Oxopalmitoyl-CoA. (S)-3-Hydroxyhexadecanoyl-CoA + NAD+ <=> 3-Oxopalmitoyl-CoA + NADH + H+ (R04737, EC 1.1.1.35). Catalysed by 3-hydroxyacyl-CoA dehydrogenase / enoyl-CoA hydratase / 3-hydroxybutyryl-CoA epimerase: fadJ; 3-hydroxyacyl-CoA dehydrogenase / enoyl-CoA hydratase / 3-hydroxybutyryl-CoA epimerase / enoyl-CoA isomerase: fadB.
(4) 3-Oxopalmitoyl-CoA <=> Tetradecanoyl-CoA + Acetyl-CoA. Tetradecanoyl-CoA + Acetyl-CoA <=> CoA + 3-Oxopalmitoyl-CoA (R03991, EC 2.3.1.16). Catalysed by acetyl-CoA acyltransferase: fadI (FFU37_10320), fadA (FFU37_15490).
(5) Tetradecanoyl-CoA => trans-Tetradec-2-enoyl-CoA. Tetradecanoyl-CoA + FAD <=> trans-Tetradec-2-enoyl-CoA + FADH2 (R03990, EC 1.3.99.-). Catalysed by acyl-CoA dehydrogenase: FFU37_04345, FFU37_04505, FFU37_19865.
(6) trans-Tetradec-2-enoyl-CoA <=> (S)-3-Hydroxytetradecanoyl-CoA. (S)-3-Hydroxytetradecanoyl-CoA <=> trans-Tetradec-2-enoyl-CoA + H2O (R04740, EC 4.2.1.17). Catalysed by 3-hydroxyacyl-CoA dehydrogenase / enoyl-CoA hydratase / 3-hydroxybutyryl-CoA epimerase: fadJ; 3-hydroxyacyl-CoA dehydrogenase / enoyl-CoA hydratase / 3-hydroxybutyryl-CoA epimerase / enoyl-CoA isomerase: fadB.
(7) (S)-3-Hydroxytetradecanoyl-CoA <=> 3-Oxotetradecanoyl-CoA. (S)-3-Hydroxytetradecanoyl-CoA + NAD+ <=> 3-Oxotetradecanoyl-CoA + NADH (R04739, EC 1.1.1.35). Catalysed by 3-hydroxyacyl-CoA dehydrogenase / enoyl-CoA hydratase / 3-hydroxybutyryl-CoA epimerase: fadJ; 3-hydroxyacyl-CoA dehydrogenase / enoyl-CoA hydratase / 3-hydroxybutyryl-CoA epimerase / enoyl-CoA isomerase: fadB.
(8) 3-Oxotetradecanoyl-CoA <=> Lauroyl-CoA + Acetyl-CoA. Lauroyl-CoA + Acetyl-CoA <=> CoA + 3-Oxotetradecanoyl-CoA (R03858, EC 2.3.1.16). Catalysed by acetyl-CoA acyltransferase: fadI, fadA.
(9) Lauroyl-CoA => 2-trans-Dodecenoyl-CoA. Lauroyl-CoA + FAD <=> 2-trans-Dodecenoyl-CoA + FADH2 (R03857, EC 1.3.99.-). Catalysed by acyl-CoA dehydrogenase: FFU37_04345, FFU37_04505, FFU37_19865.
(10) 2-trans-Dodecenoyl-CoA <=> (S)-3-Hydroxydodecanoyl-CoA. (S)-3-Hydroxydodecanoyl-CoA <=> 2-trans-Dodecenoyl-CoA + H2O (R04170, EC 4.2.1.17). Catalysed by 3-hydroxyacyl-CoA dehydrogenase / enoyl-CoA hydratase / 3-hydroxybutyryl-CoA epimerase: fadJ; 3-hydroxyacyl-CoA dehydrogenase / enoyl-CoA hydratase / 3-hydroxybutyryl-CoA epimerase / enoyl-CoA isomerase: fadB.
(11) (S)-3-Hydroxydodecanoyl-CoA <=> 3-Oxododecanoyl-CoA. (S)-3-Hydroxydodecanoyl-CoA + NAD+ <=> 3-Oxododecanoyl-CoA + NADH + H+ (R04741, EC 1.1.1.35). Catalysed by 3-hydroxyacyl-CoA dehydrogenase / enoyl-CoA hydratase / 3-hydroxybutyryl-CoA epimerase: fadJ; 3-hydroxyacyl-CoA dehydrogenase / enoyl-CoA hydratase / 3-hydroxybutyryl-CoA epimerase / enoyl-CoA isomerase: fadB.
(12) 3-Oxododecanoyl-CoA <=> Decanoyl-CoA + Acetyl-CoA. Decanoyl-CoA + Acetyl-CoA <=> CoA + 3-Oxododecanoyl-CoA (R04742, EC 2.3.1.16). Catalysed by acetyl-CoA acyltransferase: fadI, fadA.
(13) Decanoyl-CoA => trans-Dec-2-enoyl-CoA. Decanoyl-CoA + FAD <=> trans-Dec-2-enoyl-CoA + FADH2 (R04754, EC 1.3.99.-). Catalysed by acyl-CoA dehydrogenase: FFU37_04345, FFU37_04505, FFU37_19865.
(14) trans-Dec-2-enoyl-CoA <=> (S)-Hydroxydecanoyl-CoA. (S)-Hydroxydecanoyl-CoA <=> trans-Dec-2-enoyl-CoA + H2O (R04744, EC 4.2.1.17). Catalysed by 3-hydroxyacyl-CoA dehydrogenase / enoyl-CoA hydratase / 3-hydroxybutyryl-CoA epimerase: fadJ; 3-hydroxyacyl-CoA dehydrogenase / enoyl-CoA hydratase / 3-hydroxybutyryl-CoA epimerase / enoyl-CoA isomerase: fadB.
(15) (S)-Hydroxydecanoyl-CoA <=> 3-Oxodecanoyl-CoA. Reaction R04743. No gene is listed for this step.
(16) 3-Oxodecanoyl-CoA <=> Octanoyl-CoA + Acetyl-CoA. Octanoyl-CoA + Acetyl-CoA <=> CoA + 3-Oxodecanoyl-CoA (R03778, EC 2.3.1.16). Catalysed by acetyl-CoA acyltransferase: fadI, fadA.
(17) Octanoyl-CoA => trans-Oct-2-enoyl-CoA. Octanoyl-CoA + FAD <=> trans-Oct-2-enoyl-CoA + FADH2 (R03777, EC 1.3.99.-). Catalysed by acyl-CoA dehydrogenase: FFU37_04345, FFU37_04505, FFU37_19865.
(18) trans-Oct-2-enoyl-CoA <=> (S)-3-Hydroxyoctanoyl-CoA. (S)-3-Hydroxyoctanoyl-CoA <=> trans-Oct-2-enoyl-CoA + H2O (R04746, EC 4.2.1.17). Catalysed by 3-hydroxyacyl-CoA dehydrogenase / enoyl-CoA hydratase / 3-hydroxybutyryl-CoA epimerase: fadJ; 3-hydroxyacyl-CoA dehydrogenase / enoyl-CoA hydratase / 3-hydroxybutyryl-CoA epimerase / enoyl-CoA isomerase: fadB.
(19) (S)-3-Hydroxyoctanoyl-CoA <=> 3-Oxooctanoyl-CoA. (S)-3-Hydroxyoctanoyl-CoA + NAD+ <=> 3-Oxooctanoyl-CoA + NADH + H+ (R04745, EC 1.1.1.35). Catalysed by 3-hydroxyacyl-CoA dehydrogenase / enoyl-CoA hydratase / 3-hydroxybutyryl-CoA epimerase: fadJ; 3-hydroxyacyl-CoA dehydrogenase / enoyl-CoA hydratase / 3-hydroxybutyryl-CoA epimerase / enoyl-CoA isomerase: fadB.
(20) 3-Oxooctanoyl-CoA <=> Hexanoyl-CoA + Acetyl-CoA. Hexanoyl-CoA + Acetyl-CoA <=> CoA + 3-Oxooctanoyl-CoA (R04747, EC 2.3.1.16). Catalysed by acetyl-CoA acyltransferase: fadI, fadA.
(21) Hexanoyl-CoA => trans-Hex-2-enoyl-CoA. Hexanoyl-CoA + FAD <=> trans-Hex-2-enoyl-CoA + FADH2 (R04751, EC 1.3.99.-). Catalysed by acyl-CoA dehydrogenase: FFU37_04345, FFU37_04505, FFU37_19865.
(22) trans-Hex-2-enoyl-CoA <=> (S)-Hydroxyhexanoyl-CoA. (S)-Hydroxyhexanoyl-CoA <=> trans-Hex-2-enoyl-CoA + H2O (R04749, EC 4.2.1.17). Catalysed by 3-hydroxyacyl-CoA dehydrogenase / enoyl-CoA hydratase / 3-hydroxybutyryl-CoA epimerase: fadJ; 3-hydroxyacyl-CoA dehydrogenase / enoyl-CoA hydratase / 3-hydroxybutyryl-CoA epimerase / enoyl-CoA isomerase: fadB.
(23) (S)-Hydroxyhexanoyl-CoA <=> 3-Oxohexanoyl-CoA. (S)-Hydroxyhexanoyl-CoA + NAD+ <=> 3-Oxohexanoyl-CoA + NADH + H+ (R04748, EC 1.1.1.35). Catalysed by 3-hydroxyacyl-CoA dehydrogenase / enoyl-CoA hydratase / 3-hydroxybutyryl-CoA epimerase: fadJ; 3-hydroxyacyl-CoA dehydrogenase / enoyl-CoA hydratase / 3-hydroxybutyryl-CoA epimerase / enoyl-CoA isomerase: fadB.
(24) 3-Oxohexanoyl-CoA <=> Butanoyl-CoA + Acetyl-CoA. Acetyl-CoA + Butanoyl-CoA <=> CoA + 3-Oxohexanoyl-CoA (R01177, EC 2.3.1.16, 2.3.1.9). Catalysed by acetyl-CoA C-acetyltransferase: FFU37_06475; acetyl-CoA acyltransferase: fadI, fadA.
(25) Butanoyl-CoA => Crotonoyl-CoA. Butanoyl-CoA + FAD <=> FADH2 + Crotonoyl-CoA (R01175, EC 1.3.99.-). Catalysed by acyl-CoA dehydrogenase: FFU37_04345, FFU37_04505, FFU37_19865.
(26) Crotonoyl-CoA <=> (S)-3-Hydroxybutanoyl-CoA. (S)-3-Hydroxybutanoyl-CoA <=> Crotonoyl-CoA + H2O (R03026, EC 4.2.1.17). Catalysed by 3-hydroxyacyl-CoA dehydrogenase / enoyl-CoA hydratase / 3-hydroxybutyryl-CoA epimerase: fadJ; 3-hydroxyacyl-CoA dehydrogenase / enoyl-CoA hydratase / 3-hydroxybutyryl-CoA epimerase / enoyl-CoA isomerase: fadB.
(27) (S)-3-Hydroxybutanoyl-CoA <=> Acetoacetyl-CoA. (S)-3-Hydroxybutanoyl-CoA + NAD+ <=> Acetoacetyl-CoA + NADH + H+ (R01975, EC 1.1.1.35). Catalysed by 3-hydroxyacyl-CoA dehydrogenase / enoyl-CoA hydratase / 3-hydroxybutyryl-CoA epimerase: fadJ; 3-hydroxyacyl-CoA dehydrogenase / enoyl-CoA hydratase / 3-hydroxybutyryl-CoA epimerase / enoyl-CoA isomerase: fadB.
(28) Acetoacetyl-CoA <=> Acetyl-CoA. 2 Acetyl-CoA <=> CoA + Acetoacetyl-CoA (R00238, EC 2.3.1.16, 2.3.1.9). Catalysed by acetyl-CoA C-acetyltransferase: FFU37_06475; acetyl-CoA acyltransferase: fadI, fadA.

Further reactions:
Hexadecanoic acid <=> Palmitoyl-CoA. ATP + Hexadecanoic acid + CoA <=> AMP + Palmitoyl-CoA + Diphosphate (R01280, EC 6.2.1.3). Catalysed by long-chain-fatty-acid---CoA ligase: fadD (FFU37_17045).
(S)-3-Hydroxybutanoyl-CoA <=> (R)-3-Hydroxybutanoyl-CoA (R03276, EC 5.1.2.3). Catalysed by 3-hydroxyacyl-CoA dehydrogenase / enoyl-CoA hydratase / 3-hydroxybutyryl-CoA epimerase: fadJ; 3-hydroxyacyl-CoA dehydrogenase / enoyl-CoA hydratase / 3-hydroxybutyryl-CoA epimerase / enoyl-CoA isomerase: fadB.
cis,cis-3,6-Dodecadienoyl-CoA <=> trans,cis-Lauro-2,6-dienoyl-CoA (R04756, EC 5.3.3.8). Catalysed by 3-hydroxyacyl-CoA dehydrogenase / enoyl-CoA hydratase / 3-hydroxybutyryl-CoA epimerase / enoyl-CoA isomerase: fadB.
Primary alcohol <=> Aldehyde. Primary alcohol + NAD+ <=> Aldehyde + NADH + H+ (R00623, EC 1.1.1.1). Catalysed by S-(hydroxymethyl)glutathione dehydrogenase / alcohol dehydrogenase: FFU37_06065; alcohol dehydrogenase, propanol-preferring: adhP (FFU37_17095).

Modules complete in this genome:
beta-Oxidation, acyl-CoA synthesis (M00086)
beta-Oxidation (M00087)
